MapMan bin: Protein biosynthesis > ribosome biogenesis > large ribosomal subunit (LSU) > LSU proteome > component RPL18a
Species: Solanum tuberosum
Database: MapMan bin assignment (PLAZA 5.0)
Identifier: 17.1.2.1.19
Parent bin: Protein biosynthesis > ribosome biogenesis > large ribosomal subunit (LSU) > LSU proteome

Genes assigned to this bin (4):
LOC102577837 LOC102581830 LOC102601848 LOC102602148
